Proline biosynthesis in Symbiobacterium thermophilum IAM 14863

Genome GCF_000009905.1 (Clostridia); 3 of 4 orthologous groups present.

- ProB, Glutamate 5-kinase (COG0263; EC 2.7.2.11): STH_RS12635 (WP_011196663.1, 262 aa)
  L-glutamate + ATP = L-glutamyl 5-phosphate + ADP
- ProA, Gamma-glutamyl phosphate reductase (COG0014; EC 1.2.1.41): STH_RS12630 (WP_011196662.1, 425 aa)
  L-glutamate 5-semialdehyde + phosphate + NADP(+) = L-glutamyl 5-phosphate + NADPH + H(+)
- ProC, Pyrroline-5-carboxylate reductase (COG0345; EC 1.5.1.2): STH_RS00715 (WP_011194270.1, 270 aa), STH_RS05545 (WP_043713536.1, 281 aa), STH_RS12880 (WP_011196710.1, 232 aa)
  (1) L-proline + NAD(+) = (S)-1-pyrroline-5-carboxylate + NADH + 2 H(+). (2) L-proline + NADP(+) = (S)-1-pyrroline-5-carboxylate + NADPH + 2 H(+)
Not found in this genome: OCDMu (COG2423)
